Organism: Corynebacterium spheniscorum. Proteins placed by automatic annotation (unreviewed entries).

Sub-pathway: AMP from ADP
Step 1 of 1: adenylate kinase (EC 2.7.4.3). Genes: adk (SAMN05660282_00115, A0A1I2PS57)
  AMP + ATP = 2 ADP [RHEA:12973]

Sub-pathway: AMP from adenine
Step 1 of 1: adenine phosphoribosyltransferase (EC 2.4.2.7). Genes: apt (SAMN05660282_01603, A0A1I2TTQ9)
  AMP + diphosphate = 5-phospho-alpha-D-ribose 1-diphosphate + adenine [RHEA:16609]

Pathway: AMP biosynthesis via salvage pathway (purine metabolism) in Corynebacterium spheniscorum.
